One subsystem of AGORA2 Ruthenibacterium lactatiformans 585 1, a genome-scale metabolic model of Ruthenibacterium lactatiformans 585 1, version 2.01: 7 reactions and 7 genes.

1. acyl-carrier protein synthase, EC 2.7.8.7
   apoprotein + CoA -> acyl carrier protein + H+ + adenosine 3,5-bismonophosphate(4-)  (cytosol)
   Genes: acpS [TQ39_RS05780]
   MetaNetX MNXR81542

2. 2 dehydropantoate 2 reductase, EC 1.1.1.169
   2-Dehydropantoate + H+ + NADPH <-> NADP+ + (R)-Pantoate  (cytosol)
   Genes: ilvC [TQ39_RS00930] or TQ39_RS14555
   MetaNetX MNXR1788

3. Pantothenate Kinase, EC 2.7.1.33
   ATP + (R)-Pantothenate -> D-4-Phosphopantothenate + ADP + H+  (cytosol)
   Genes: TQ39_RS09890 or TQ39_RS14965
   Rhea 16376; KEGG R03018; MetaNetX MNXR103050

4. Phosphopantothenate-Cysteine Ligase, EC 6.3.2.-, 6.3.2.5
   D-4-Phosphopantothenate + ATP + L-cysteine -> N-((R)-4-Phosphopantothenoyl)-L-cysteine + AMP + H+ + Diphosphate  (cytosol)
   Rhea 25159; KEGG R04230; MetaNetX MNXR103120

5. Phosphopantothenoylcysteine Decarboxylase, EC 4.1.1.36
   N-((R)-4-Phosphopantothenoyl)-L-cysteine + H+ -> CO2 + Pantetheine 4-phosphate  (cytosol)
   Rhea 16796; KEGG R03269; MetaNetX MNXR103098

6. Phosphopantetheine Adenylyltransferase (Ec 2.7.7.3)
   ATP + H+ + Pantetheine 4-phosphate -> Dephospho-CoA + Diphosphate  (cytosol)
   Genes: coaD [TQ39_RS06045]
   MetaNetX MNXR4514

7. Dephospho Coenzyme A Kinase, EC 2.7.1.24
   ATP + Dephospho-CoA -> ADP + CoA + H+  (cytosol)
   Genes: coaE [TQ39_RS15490]
   Rhea 18248; KEGG R00130; MetaNetX MNXR97762

Genes: acpS, coaE, ilvC, TQ39_RS14555, TQ39_RS09890, TQ39_RS14965, coaD

Subsystem: CoA synthesis